A KEGG organism pathway
Organism: Hoeflea alexandrii (Prokaryotes > Bacteria > Alphaproteobacteria > Hoeflea)
Projected from a reference pathway through KEGG orthologs, so not all of it need apply to this organism.
Only part of this genome's gene assignments is listed here.

[Reactions]
- L-Tyrosine => L-Tyrosyl-tRNA(Tyr). ATP + L-Tyrosine + tRNA(Tyr) <=> AMP + Diphosphate + L-Tyrosyl-tRNA(Tyr) (R02918, EC 6.1.1.1). Catalysed by tyrosyl-tRNA synthetase: tyrS (ABWH89_13860).
- L-Arginine => L-Arginyl-tRNA(Arg). ATP + L-Arginine + tRNA(Arg) <=> AMP + Diphosphate + L-Arginyl-tRNA(Arg) (R03646, EC 6.1.1.19). Catalysed by arginyl-tRNA synthetase: argS (ABWH89_14415).
- L-Asparaginyl-tRNA(Asn) => L-Aspartyl-tRNA(Asn). L-Asparaginyl-tRNA(Asn) + L-Glutamate + Orthophosphate + ADP <=> L-Aspartyl-tRNA(Asn) + L-Glutamine + ATP + H2O (R04212, EC 6.3.5.6). Catalysed by aspartyl-tRNA(Asn)/glutamyl-tRNA(Gln) amidotransferase subunit B: gatB (ABWH89_17015); aspartyl-tRNA(Asn)/glutamyl-tRNA(Gln) amidotransferase subunit C: gatC (ABWH89_17050).
- L-Cysteine => L-Cysteinyl-tRNA(Cys). ATP + L-Cysteine + tRNA(Cys) <=> AMP + Diphosphate + L-Cysteinyl-tRNA(Cys) (R03650, EC 6.1.1.16). Catalysed by cysteinyl-tRNA synthetase: cysS (ABWH89_11530).
- Glutaminyl-tRNA => L-Glutamyl-tRNA(Gln). Glutaminyl-tRNA + L-Glutamate + Orthophosphate + ADP <=> L-Glutamyl-tRNA(Gln) + L-Glutamine + ATP + H2O (R03905, EC 6.3.5.7). Catalysed by aspartyl-tRNA(Asn)/glutamyl-tRNA(Gln) amidotransferase subunit B: gatB; aspartyl-tRNA(Asn)/glutamyl-tRNA(Gln) amidotransferase subunit C: gatC.
- Glycine => Glycyl-tRNA(Gly). ATP + Glycine + tRNA(Gly) <=> AMP + Diphosphate + Glycyl-tRNA(Gly) (R03654, EC 6.1.1.14). Catalysed by glycyl-tRNA synthetase beta chain: glyS (ABWH89_19825).
- L-Histidine => L-Histidyl-tRNA(His). ATP + L-Histidine + tRNA(His) <=> AMP + Diphosphate + L-Histidyl-tRNA(His) (R03655, EC 6.1.1.21). Catalysed by histidyl-tRNA synthetase: hisS (ABWH89_21490).
- L-Isoleucine => L-Isoleucyl-tRNA(Ile). ATP + L-Isoleucine + tRNA(Ile) <=> AMP + Diphosphate + L-Isoleucyl-tRNA(Ile) (R03656, EC 6.1.1.5). Catalysed by isoleucyl-tRNA synthetase: ileS (ABWH89_21430).
- L-Leucine => L-Leucyl-tRNA. ATP + L-Leucine + tRNA(Leu) <=> AMP + Diphosphate + L-Leucyl-tRNA (R03657, EC 6.1.1.4). Catalysed by leucyl-tRNA synthetase: leuS (ABWH89_03375).
- L-Lysine => L-Lysyl-tRNA. ATP + L-Lysine + tRNA(Lys) <=> AMP + Diphosphate + L-Lysyl-tRNA (R03658, EC 6.1.1.6). Catalysed by lysyl-tRNA synthetase, class II: lysS (ABWH89_07075).
- L-Methionyl-tRNA + 10-Formyltetrahydrofolate <=> Tetrahydrofolate + N-Formylmethionyl-tRNA (R03940, EC 2.1.2.9). Catalysed by methionyl-tRNA formyltransferase: fmt (ABWH89_01225).
- L-Phenylalanine => L-Phenylalanyl-tRNA(Phe). ATP + L-Phenylalanine + tRNA(Phe) <=> AMP + Diphosphate + L-Phenylalanyl-tRNA(Phe) (R03660, EC 6.1.1.20). Catalysed by phenylalanyl-tRNA synthetase alpha chain: pheS (ABWH89_01985); phenylalanyl-tRNA synthetase beta chain: pheT (ABWH89_01980).
- L-Proline => L-Prolyl-tRNA(Pro). ATP + L-Proline + tRNA(Pro) <=> AMP + Diphosphate + L-Prolyl-tRNA(Pro) (R03661, EC 6.1.1.15). Catalysed by prolyl-tRNA synthetase: proS (ABWH89_14055).
- L-Serine => L-Seryl-tRNA(Ser). ATP + L-Serine + tRNA(Ser) <=> AMP + Diphosphate + L-Seryl-tRNA(Ser) (R03662, EC 6.1.1.11). Catalysed by seryl-tRNA synthetase: serS (ABWH89_14460).
- L-Threonine => L-Threonyl-tRNA(Thr). ATP + L-Threonine + tRNA(Thr) <=> AMP + Diphosphate + L-Threonyl-tRNA(Thr) (R03663, EC 6.1.1.3). Catalysed by threonyl-tRNA synthetase: thrS (ABWH89_14800).
- L-Tryptophan => L-Tryptophanyl-tRNA(Trp). ATP + L-Tryptophan + tRNA(Trp) <=> AMP + Diphosphate + L-Tryptophanyl-tRNA(Trp) (R03664, EC 6.1.1.2). Catalysed by tryptophanyl-tRNA synthetase: trpS (ABWH89_01860).
- L-Aspartate => L-Aspartyl-tRNA(Asp). tRNA(Asp) + L-Aspartate + ATP <=> L-Aspartyl-tRNA(Asp) + Diphosphate + AMP (R05577, EC 6.1.1.12). Catalysed by aspartyl-tRNA synthetase: aspS (ABWH89_17575).
- L-Glutamate => L-Glutamyl-tRNA(Glu). tRNA(Glu) + L-Glutamate + ATP <=> L-Glutamyl-tRNA(Glu) + Diphosphate + AMP (R05578, EC 6.1.1.17). Catalysed by glutamyl-tRNA synthetase: gltX (ABWH89_07080).
- L-Serine => L-Seryl-tRNA(Sec). ATP + L-Serine + tRNA(Sec) <=> AMP + Diphosphate + L-Seryl-tRNA(Sec) (R08218, EC 6.1.1.11). Catalysed by seryl-tRNA synthetase: serS.

The pathway described above: Aminoacyl-tRNA biosynthesis - Hoeflea alexandrii
KEGG pathway hoax00970
Class: Genetic Information Processing > Translation
